Purine nucleoside salvage in Thermomicrobium roseum DSM 5159

Class: Purine metabolism. Proteins placed by automatic annotation (unreviewed entries).

Other members. Genes: trd_0195 (B9KXK8)
